Pathway: Quorum sensing - Brevundimonas pondensis
KEGG pathway bpon02024
Organism: Brevundimonas pondensis (Prokaryotes > Bacteria > Alphaproteobacteria > Brevundimonas)
Derived from the reference map by orthology, which does not show that the pathway is active here.
Class: Cellular Processes > Cellular community - prokaryotes

Genes:
* hfq (IFE19_08160): RNA chaperone Hfq [K03666]
* trpE (IFE19_08910): anthranilate synthase component I [K01657; EC 4.1.3.27]
* IFE19_08920: aminodeoxychorismate/anthranilate synthase component II [K01658; EC 4.1.3.27]
* IFE19_07220: 3-deoxy-7-phosphoheptulonate synthase class II [K01626; EC 2.5.1.54]
* IFE19_11215: response regulator transcription factor [K07667]
* trbB (IFE19_05390): P-type conjugative transfer ATPase TrbB [K20527; EC 7.4.2.8]
* IFE19_05395: TrbC/VirB2 family protein [K20528]
* IFE19_09470: TrbC/VirB2 family protein [K20528]
* IFE19_05400: VirB3 family type IV secretion system protein [K20529]
* IFE19_05405: conjugal transfer protein TrbE [K20530; EC 7.4.2.8]
* IFE19_05410: conjugal transfer protein TrbJ [K20266]
* trbL (IFE19_05415): P-type conjugative transfer protein TrbL [K07344]
* IFE19_05420: conjugal transfer protein [K20531]
* trbG (IFE19_05425): P-type conjugative transfer protein TrbG [K20532]
* trbG (IFE19_13035): P-type conjugative transfer protein TrbG [K20532]
* IFE19_05430: TrbI/VirB10 family protein [K20533]
* IFE19_13030: TrbI/VirB10 family protein [K20533]
* IFE19_08555: AMP-binding protein [K01897; EC 6.2.1.3]
* IFE19_15145: transcriptional repressor [K09823]
* IFE19_10240: RibD family protein [K11752; EC 3.5.4.26, 1.1.1.193]
* IFE19_17415: cytidine deaminase [K11752; EC 3.5.4.26, 1.1.1.193]
* IFE19_02280: DMT family transporter [K09936]
* IFE19_04705: ABC transporter permease subunit [K02035]
* IFE19_04700: ABC transporter permease [K02034]
* IFE19_04695: ABC transporter ATP-binding protein [K02031]
* yidC (IFE19_14720): membrane protein insertase YidC [K03217]
* secE (IFE19_05805): preprotein translocase subunit SecE [K03073]
* secG (IFE19_08895): preprotein translocase subunit SecG [K03075]
* secY (IFE19_06045): preprotein translocase subunit SecY [K03076]
* yajC (IFE19_07415): preprotein translocase subunit YajC [K03210]
* secA (IFE19_15120): preprotein translocase subunit SecA [K03070; EC 7.4.2.8]
* ftsY (IFE19_16260): signal recognition particle-docking protein FtsY [K03110]
* secB (IFE19_16620): protein-export chaperone SecB [K03071]
* ffh (IFE19_16010): signal recognition particle protein [K03106; EC 3.6.5.4]
